Folate Metabolism in Actinophytocola xanthii 11 183
Subsystem of EMBL GEMs Actinophytocola xanthii 11 183, a genome-scale metabolic model of Actinophytocola xanthii 11 183. It holds 15 reactions and 13 genes.
The model file names no subsystems; reactions are grouped by the subsystem or pathway that their identifiers have in BiGG, VMH, KEGG or MetaCyc, so a group may be only a fragment of its pathway.

1. Glycolaldehyde dehydrogenase (GCALDD), EC 1.2.1.21
   Glycolaldehyde + H2O + NAD+ -> Glycolate + 2 H+ + NADH  (cytosol)
   Genes: WP_075125384.1 or WP_075129175.1 or WP_083661820.1

2. 2-amino-4-hydroxy-6-hydroxymethyldihydropteridine diphosphokinase (HPPK)
   ATP + 2 Amino 4 hydroxy 6 hydroxymethyl 7 8 dihydropteridine -> AMP + H+ + 2 Amino 4 hydroxy 6 hydroxymethyl 7 8 dihydropteridine diphosphate  (cytosol)
   Genes: WP_075130097.1

3. Dihydropteroate synthase (FOLD3), EC 2.5.1.15
   4-Aminobenzoate + 2 Amino 4 hydroxy 6 hydroxymethyl 7 8 dihydropteridine diphosphate -> Dihydropteroate + Diphosphate  (cytosol)
   Genes: WP_075127367.1 or WP_083661908.1

4. Aminomethyltransferase (FOMETRi), EC 2.1.2.10
   5-Formyltetrahydrofolate + H+ -> H2O + 5,10-Methenyltetrahydrofolate  (cytosol)
   Genes: WP_075127057.1

5. Methenyltetrahydrofolate cyclohydrolase (MTHFC), EC 3.5.4.9
   H2O + 5,10-Methenyltetrahydrofolate <-> 10-Formyltetrahydrofolate + H+  (cytosol)
   Genes: WP_075128509.1 or WP_075128682.1

6. Formyltetrahydrofolate deformylase (FTHFD), EC 3.5.1.10
   10-Formyltetrahydrofolate + H2O -> Formate + H+ + 5,6,7,8-Tetrahydrofolate  (cytosol)
   Genes: WP_075127280.1

7. Formate-tetrahydrofolate ligase (FTHFLi), EC 6.3.4.3
   ATP + Formate + 5,6,7,8-Tetrahydrofolate -> 10-Formyltetrahydrofolate + ADP + Phosphate  (cytosol)
   Genes: WP_075128682.1

8. Glycine Cleavage System (GLYCL), EC 2.1.2.10
   Glycine + NAD+ + 5,6,7,8-Tetrahydrofolate -> CO2 + 5,10-Methylenetetrahydrofolate + NADH + Ammonium  (cytosol)
   Genes: WP_075127940.1

9. Methylenetetrahydrofolate dehydrogenase (NADP) (MTHFD), EC 1.5.1.5
   5,10-Methylenetetrahydrofolate + NADP+ <-> 5,10-Methenyltetrahydrofolate + NADPH  (cytosol)
   Genes: WP_075128509.1

10. Tetrahydrofolate aminomethyltransferase (THFAT), EC 2.1.2.10
   H2O + 5,10-Methenyltetrahydrofolate -> 5-Formyltetrahydrofolate + H+  (cytosol)

11. 5 formethyltetrahydrofolate cyclo ligase (FTHFCL), EC 6.3.3.2
   5-Formyltetrahydrofolate + ATP -> ADP + 5,10-Methenyltetrahydrofolate + Phosphate  (cytosol)
   Genes: WP_075127878.1

12. Methylenetetrahydrofolate dehydrogenase  NAD (MTHFD2i), EC 1.5.1.15
   5,10-Methylenetetrahydrofolate + NAD+ -> 5,10-Methenyltetrahydrofolate + NADH  (cytosol)
   Genes: WP_075128509.1

13. 5,10-methylenetetrahydrofolate reductase (NADH) (MTHFR2), EC 1.5.1.20
   2 H+ + 5,10-Methylenetetrahydrofolate + NADH -> 5-Methyltetrahydrofolate + NAD+  (cytosol)
   Genes: WP_075126124.1

14. 5,10-methylenetetrahydrofolate reductase (NADH) (MTHFR2_1), EC 1.5.1.20
   H+ + 5,10-Methylenetetrahydrofolate + NADH -> 5-Methyltetrahydrofolate + NAD+  (cytosol)
   Genes: WP_075126124.1

15. 5 10 methylenetetrahydrofolatereductase  NADPH (MTHFR3), EC 1.5.1.20
   2 H+ + 5,10-Methylenetetrahydrofolate + NADPH -> 5-Methyltetrahydrofolate + NADP+  (cytosol)
   Genes: WP_075126124.1